GDP-L-fucose biosynthesis I (from GDP-D-mannose)

Organism: Chlamydomonas reinhardtii
Source: Plant Reactome R-CRE-1119620

Inferred computationally, by protein orthology, from the curated rice pathway; names of forms and residue numbers follow that pathway's proteins.

Part of: Carbohydrate metabolism

Steps:

Step 1: GDP-mannose 4,6-dehydratase
Inputs: GDP-Man [cytosol]
Outputs: H2O [cytosol] + GDP-4-dehydro-6-deoxy-D-mannose [cytoplasm]
Enzyme or catalyst: GDP-mannose 4,6-dehydratase [Golgi membrane], GDP-mannose 4,6-dehydratase activity (EC 4.2.1.47)
Where:
  GDP-Man = GDP-alpha-D-mannose(2-)
  GDP-4-dehydro-6-deoxy-D-mannose = GDP-4-dehydro-6-deoxy-alpha-D-mannose
  GDP-mannose 4,6-dehydratase = any of CHLRE_09g401022v5, CHLRE_02g083800v5

Members (2): CHLRE_02g083800v5, CHLRE_09g401022v5